egg_c (haecon-GEM): Aminoacyl-tRNA biosynthesis
Organism: Haemonchus contortus
20 reactions and 20 genes.

1. L-Tyrosine:tRNA(Tyr) ligase (AMP-forming) (MAR05130), EC 6.1.1.1
   ATP + tRNA(tyr) + tyrosine → AMP + L-tyrosyl-tRNA(tyr) + PPi  (cytosol)
   Genes: V3C99_004497
   Rhea 10220; KEGG R02918; MetaNetX MNXR105001

2. L-Alanine:tRNA(Ala) ligase (AMP-forming) (MAR05131), EC 6.1.1.7
   alanine + ATP + tRNA(ala) → AMP + L-alanyl-tRNA(ala) + PPi  (cytosol)
   Genes: V3C99_003511
   Rhea 12540; KEGG R03038; MetaNetX MNXR107903

3. L-Arginine:tRNA(Arg) ligase (AMP-forming) (MAR05132), EC 6.1.1.19
   arginine + ATP + tRNA(arg) → AMP + L-arginyl-tRNA(arg) + PPi  (cytosol)
   Genes: V3C99_001316
   Rhea 20301; KEGG R03646; MetaNetX MNXR95950

4. L-Asparagine:tRNA(Asn) ligase (AMP-forming) (MAR05133), EC 6.1.1.22
   asparagine + ATP + tRNA(asn) → AMP + L-asparaginyl-tRNA(asn) + PPi  (cytosol)
   Genes: V3C99_006278
   Rhea 11180; KEGG R03648; MetaNetX MNXR96064

5. L-Aspartate:tRNA(Asp) ligase (AMP-forming) (MAR05134), EC 6.1.1.12
   aspartate + ATP + tRNA(asp) → AMP + L-aspartyl-tRNA(asp) + PPi  (cytosol)
   Genes: V3C99_001130
   Rhea 18349; KEGG R05577; MetaNetX MNXR96101

6. L-Glutamine:tRNA(Gln) ligase (AMP-forming) (MAR05136), EC 6.1.1.18
   ATP + glutamine + tRNA(gln) → AMP + L-glutaminyl-tRNA(gln) + PPi  (cytosol)
   Genes: V3C99_008052
   Rhea 20121; KEGG R03652; MetaNetX MNXR100257

7. L-glutamate:tRNA(Glu) ligase (AMP-forming) (MAR05137), EC 6.1.1.17
   ATP + glutamate + tRNA(glu) → AMP + L-glutamyl-tRNA(glu) + PPi  (cytosol)
   Genes: V3C99_004258
   Rhea 18397; KEGG R05578; MetaNetX MNXR100295

8. glycine:tRNA(Gly) ligase (AMP-forming) (MAR05138), EC 6.1.1.14
   ATP + glycine + tRNA(gly) → AMP + glycyl-tRNA(gly) + PPi  (cytosol)
   Genes: V3C99_002295
   Rhea 16014, 16013; KEGG R03654; MetaNetX MNXR100365

9. L-Histidine:tRNA(His) ligase (AMP-forming) (MAR05139), EC 6.1.1.21
   ATP + histidine + tRNA(his) → AMP + L-histidyl-tRNA(his) + PPi  (cytosol)
   Genes: V3C99_009250
   Rhea 17313; KEGG R03655; MetaNetX MNXR100643

10. L-Isoleucine:tRNA(Ile) ligase (AMP-forming) (MAR05140), EC 6.1.1.5
   ATP + isoleucine + tRNA(ile) → AMP + L-isoleucyl-tRNA(ile) + PPi  (cytosol)
   Genes: V3C99_009162
   Rhea 11060; KEGG R03656; MetaNetX MNXR100820

11. L-Leucine:tRNA(Leu) ligase (AMP-forming) (MAR05141), EC 6.1.1.4
   ATP + leucine + tRNA(leu) → AMP + L-leucyl-tRNA(leu) + PPi  (cytosol)
   Genes: V3C99_001740
   Rhea 11688; KEGG R03657; MetaNetX MNXR101053

12. L-lysine:tRNALys ligase (AMP-forming) (MAR05142), EC 6.1.1.6
   ATP + lysine + tRNA(lys) → AMP + L-lysyl-tRNA(lys) + PPi  (cytosol)
   Genes: V3C99_001973
   Rhea 20792; KEGG R03658; MetaNetX MNXR101264

13. L-Methionine:tRNAMet ligase (AMP-forming) (MAR05143), EC 6.1.1.10
   ATP + methionine + tRNA(met) → AMP + L-methionyl-tRNA(met) + PPi  (cytosol)
   Genes: V3C99_007422
   Rhea 13481; KEGG R03659; MetaNetX MNXR101488

14. L-Phenylalanine:tRNA(Ala) ligase (AMP-forming) (MAR05145), EC 6.1.1.20
   ATP + phenylalanine + tRNA(phe) → AMP + L-phenylalanyl-tRNA(phe) + PPi  (cytosol)
   Genes: V3C99_001710 and V3C99_011026
   Rhea 19413; KEGG R03660; MetaNetX MNXR102634

15. L-proline:tRNA(Pro) ligase (AMP-forming) (MAR05146), EC 6.1.1.15
   ATP + proline + tRNA(pro) → AMP + L-prolyl-tRNA(pro) + PPi  (cytosol)
   Genes: V3C99_004258
   Rhea 14305; KEGG R03661; MetaNetX MNXR103208

16. L-Serine:tRNA(Ser) ligase (AMP-forming) (MAR05147), EC 6.1.1.11
   ATP + serine + tRNA(ser) → AMP + L-seryl-tRNA(ser) + PPi  (cytosol)
   Genes: V3C99_006811
   Rhea 12292; KEGG R03662; MetaNetX MNXR104350

17. L-Threonine:tRNA(Thr) ligase (AMP-forming) (MAR05148), EC 6.1.1.3
   ATP + threonine + tRNA(thr) → AMP + L-threonyl-tRNA(thr) + PPi  (cytosol)
   Genes: V3C99_006339
   Rhea 24624; KEGG R03663; MetaNetX MNXR104848

18. L-Valine:tRNAVal ligase (AMP-forming) (MAR05150), EC 6.1.1.9
   ATP + tRNA(val) + valine → AMP + L-valyl-tRNA(val) + PPi  (cytosol)
   Genes: V3C99_019115
   Rhea 10704; KEGG R03665; MetaNetX MNXR105186

19. L-Cysteine:tRNA(Cys) ligase (AMP-forming) (MAR05135)
   ATP + cysteine + tRNA(cys) → AMP + L-cysteinyl-tRNA(cys) + PPi  (cytosol)
   Genes: ENSG00000110619

20. L-Tryptophan -tRNA(Trp) ligase (AMP-forming) (MAR05149)
   ATP + tRNA(trp) + tryptophan → AMP + L-tryptophanyl-tRNA(trp) + PPi  (cytosol)
   Genes: ENSG00000140105

Genes: V3C99_004497, V3C99_003511, V3C99_001316, V3C99_006278, V3C99_001130, V3C99_008052, V3C99_004258, V3C99_002295, V3C99_009250, V3C99_009162, V3C99_001740, V3C99_001973, V3C99_007422, V3C99_001710, V3C99_011026, V3C99_006811, V3C99_006339, V3C99_019115, ENSG00000110619, ENSG00000140105